Organism: Streptomyces odorifer. Proteins placed by automatic annotation (unreviewed entries).

Member: glycerol-3-phosphate dehydrogenase [NAD(P)(+)] (EC 1.1.1.94); glycerol-3-phosphate dehydrogenase (NAD(+)) (EC 1.1.1.8). Genes: gpsA (G6W59_15715, A0A7Y6F068)
  sn-glycerol 3-phosphate + NAD(+) = dihydroxyacetone phosphate + NADH + H(+) [RHEA:11092]
  sn-glycerol 3-phosphate + NADP(+) = dihydroxyacetone phosphate + NADPH + H(+) [RHEA:11096]

Pathway: glycerophospholipid metabolism (membrane lipid metabolism) in Streptomyces odorifer.
